# Protein biosynthesis > organelle machinery > plastidial ribosome biogenesis > small ribosomal subunit proteome > component bS20c

Organism: Lotus japonicus
Source: MapMan bin assignment (MapMan store resource 543)

Genes assigned to this bin (2):
- lotjagi3g1v0045100
- lotjagi3g1v0045200

Identifier: 17.6.2.3.20
Parent bin: Protein biosynthesis > organelle machinery > plastidial ribosome biogenesis > small ribosomal subunit proteome
